Organism: Vigna radiata

Inferred computationally, by protein orthology, from the curated rice pathway; names of forms and residue numbers follow that pathway's proteins.

Steps in order:

Reaction 1: Anthranilate synthase
Inputs: L-Gln + chorismate
Outputs: L-Glu + PYR + anthranilate
Location: chloroplast
Catalysed by: anthranilate synthase, anthranilate synthase activity (EC 4.1.3.27)
Where:
  L-Gln = L-glutamine zwitterion
  chorismate = chorismic acid
  L-Glu = L-glutamate(1-)
  PYR = pyruvate
  anthranilate = anthranilic acid
  anthranilate synthase = complex of Ghost homologue of anthranilate synthase alpha subunit, LOC106777076
Next: step 2

Reaction 2: Anthranilate phosphoribosyltransferase
Inputs: PRPP + anthranilate
Outputs: N-(5'-phosphoribosyl)-anthranilate + PPi
Location: chloroplast
Catalysed by: anthranilate phosphoribosyltransferase, anthranilate phosphoribosyltransferase activity (EC 2.4.2.18)
Where:
  PRPP = 5-O-phosphono-alpha-D-ribofuranosyl diphosphate
  N-(5'-phosphoribosyl)-anthranilate = N-(5-phospho-beta-D-ribosyl)anthranilic acid
  anthranilate phosphoribosyltransferase = any of LOC106780772, LOC106761041
Next: step 3

Reaction 3: Phosphoribosylanthranilate isomerase
Inputs: N-(5'-phosphoribosyl)-anthranilate
Outputs: 1-(o-carboxyphenylamino)-1'-deoxyribulose-5'-phosphate
Location: chloroplast
Catalysed by: LOC106757179, phosphoribosylanthranilate isomerase activity (EC 5.3.1.24)
Where:
  1-(o-carboxyphenylamino)-1'-deoxyribulose-5'-phosphate = 1-(2-carboxyphenylamino)-1-deoxy-D-ribulose 5-phosphate
Next: step 4

Reaction 4: indole-3-glycerol-phosphate synthase
Inputs: 1-(o-carboxyphenylamino)-1'-deoxyribulose-5'-phosphate
Outputs: CO2 + H2O + indole-3-glycerol-phosphate
Location: chloroplast
Catalysed by: Vradi06g03960, indole-3-glycerol-phosphate synthase activity (EC 4.1.1.48)
Where:
  indole-3-glycerol-phosphate = 1-C-(indol-3-yl)glycerol 3-phosphate
Next: step 5

Reaction 5: Indole-3-glycerol-phosphate lyase
Inputs: indole-3-glycerol-phosphate
Outputs: D-glyceraldehyde-3-phosphate + indole
Location: chloroplast
Catalysed by: tryptophan synthase, indole-3-glycerol-phosphate lyase activity (EC 4.1.2.8)
Where:
  D-glyceraldehyde-3-phosphate = glyceraldehyde 3-phosphate
  indole = 1H-indole
  tryptophan synthase = complex of Homologues of Tryptophan synthase alpha-subunit (Os03g0797500), tryptophan synthase beta subunit
  Homologues of Tryptophan synthase alpha-subunit (Os03g0797500) = any of LOC106763421, LOC106757991
  tryptophan synthase beta subunit = any of Homologues of tryptophan synthase beta chain 1 (Os08g0135900), LOC106764243
  Homologues of tryptophan synthase beta chain 1 (Os08g0135900) = any of LOC106774531, LOC106774414
Next: step 6

Reaction 6: Tryptophan synthase
Inputs: L-Ser + indole
Outputs: H2O + L-Trp
Location: chloroplast
Catalysed by: tryptophan synthase, tryptophan synthase activity (EC 4.2.1.20)
Where:
  L-Ser = L-serine zwitterion
  L-Trp = L-tryptophan zwitterion

Members (10): LOC106757179, LOC106757991, LOC106761041, LOC106763421, LOC106764243, LOC106774414, LOC106774531, LOC106777076, LOC106780772, Vradi06g03960

Pathway: Tryptophan biosynthesis
Plant Reactome R-VRA-1119494; GO: L-tryptophan biosynthetic process (GO:0000162)

Part of: Amino acid biosynthesis